Organism: Ferrimonas marina. Proteins placed by automatic annotation (unreviewed entries).

Sub-pathway: lipid IV(A) from (3R)-3-hydroxytetradecanoyl-[acyl-carrier-protein] and UDP-N-acetyl-alpha-D-glucosamine
Step 1 of 6: acyl-[acyl-carrier-protein]--UDP-N-acetylglucosamine O-acyltransferase (EC 2.3.1.129). Genes: lpxA (SAMN02745129_4178, A0A1M5YFB9)
  a (3R)-hydroxyacyl-[ACP] + UDP-N-acetyl-alpha-D-glucosamine = a UDP-3-O-[(3R)-3-hydroxyacyl]-N-acetyl-alpha-D-glucosamine + holo-[ACP] [RHEA:67812]
Step 2 of 6: UDP-3-O-acyl-N-acetylglucosamine deacetylase (EC 3.5.1.108). Genes: lpxC (SAMN02745129_3499, A0A1M5XFN5)
  a UDP-3-O-[(3R)-3-hydroxyacyl]-N-acetyl-alpha-D-glucosamine + H2O = a UDP-3-O-[(3R)-3-hydroxyacyl]-alpha-D-glucosamine + acetate [RHEA:67816]
Step 4 of 6: UDP-2,3-diacylglucosamine diphosphatase (EC 3.6.1.54). Genes: lpxH (SAMN02745129_3970, A0A1M5Y9E7)
  UDP-2-N,3-O-bis[(3R)-3-hydroxytetradecanoyl]-alpha-D-glucosamine + H2O = 2-N,3-O-bis[(3R)-3-hydroxytetradecanoyl]-alpha-D-glucosaminyl 1-phosphate + UMP + 2 H(+) [RHEA:25213]
Step 6 of 6: tetraacyldisaccharide 4'-kinase (EC 2.7.1.130). Genes: lpxK (SAMN02745129_4314, A0A1M5YQP9)
  a lipid A disaccharide + ATP = a lipid IVA + ADP + H(+) [RHEA:67840]

Pathway: lipid IV(A) biosynthesis (glycolipid biosynthesis) in Ferrimonas marina.
